Protoheme biosynthesis in Ustilaginoidea virens

Class: Porphyrin-containing compound metabolism. Proteins placed by automatic annotation (unreviewed entries).

Sub-pathway: protoheme from protoporphyrin-IX
Step 1 of 1: protoporphyrin ferrochelatase (EC 4.98.1.1). Genes: UV8b_00907 (A0A8E5MDV0)
  heme b + 2 H(+) = protoporphyrin IX + Fe(2+) [RHEA:22584]
